Organism: Mus musculus (translated from human by orthology)

Regulation collected from pathway and interaction resources:
- Foxp3 (Forkhead box protein P3) regulates transcription of [this gene product] [HTRIdb; PMID 20554955]
- Binding partners, no direction known: Pfkm [HPRD, LMPID; PMID 12649290]

Target: Atp6v0a4
Identifier: Q920R6
Protein name: V-type proton ATPase 116 kDa subunit a 4